Bacteroides thetaiotaomicron BFG-148
====================================

Carbohydrate-active enzymes of this genome, by CAZy family (locus or protein name [GenBank protein]).
Taxonomy ID: 818
Lineage: cellular organisms; Bacteria; Pseudomonadati; FCB group; Bacteroidota/Chlorobiota group; Bacteroidota; Bacteroidia; Bacteroidales; Bacteroidaceae; Bacteroides
Glycoside Hydrolases (GH) in 179 proteins; GlycosylTransferases (GT) in 82 proteins; Polysaccharide Lyases (PL) in 14 proteins; Carbohydrate Esterases (CE) in 19 proteins; Carbohydrate-Binding Modules (CBM) in 25 proteins

GH2
  NXX60_17700 (fragment) [UVQ24739.1]
  NXX60_09245 [UVQ24064.1]
  NXX60_16735 [UVQ21478.1]
  NXX60_06385 [UVQ23660.1]
  NXX60_19140 [UVQ21809.1]
  NXX60_04795 [UVQ23460.1]
  NXX60_11940 [UVQ24442.1]
  NXX60_17705 (fragment) [UVQ21609.1]
  NXX60_04675 [UVQ23440.1]
GH2+CBM32
  NXX60_12580 [UVQ24526.1]
GH3
  NXX60_15100 (fragment) [UVQ24720.1]
  NXX60_15105 (fragment) [UVQ21271.1]
  NXX60_15095 (fragment) [UVQ21270.1]
  NXX60_17420 [UVQ21567.1]
  NXX60_06570 [UVQ23684.1]
  NXX60_12715 (BglX) [UVQ24540.1]
  NXX60_25035 [UVQ22578.1]
GH5
  NXX60_15090 [UVQ21269.1]
GH13
  NXX60_03835 [UVQ23341.1]
  NXX60_14590 [UVQ21201.1]
  NXX60_09210 (PulA) [UVQ24058.1]
  NXX60_09205 [UVQ24057.1]
GH16
  NXX60_02735 [UVQ24652.1]
  NXX60_19320 [UVQ21826.1]
  NXX60_20600 [UVQ21987.1]
GH16+GH43
  NXX60_14695 [UVQ21214.1]
GH18
  NXX60_14325 [UVQ21162.1]
  NXX60_01700 [UVQ23068.1]
  NXX60_01695 [UVQ23067.1]
  NXX60_10560 [UVQ24247.1]
  NXX60_01705 (fragment) [UVQ23069.1]
  NXX60_18070 [UVQ21657.1]
  NXX60_19315 [UVQ21825.1]
  NXX60_26090 (fragment) [UVQ22715.1]
  NXX60_01710 (fragment) [UVQ23070.1]
  NXX60_18110 [UVQ21662.1]
  NXX60_06625 [UVQ23690.1]
  NXX60_09090 [UVQ24042.1]
GH20
  NXX60_06590 [UVQ23686.1]
  NXX60_02000 [UVQ23104.1]
  NXX60_18040 [UVQ21652.1]
  NXX60_06620 [UVQ23689.1]
  NXX60_10765 [UVQ24279.1]
GH23
  NXX60_10185 [UVQ24198.1]
GH24
  NXX60_24355 [UVQ22493.1]
  NXX60_05675 [UVQ23569.1]
GH25
  NXX60_07720 [UVQ23857.1]
GH27+CBM35
  NXX60_12075 [UVQ24465.1]
GH28
  NXX60_12095 [UVQ24467.1]
  NXX60_12105 [UVQ24706.1]
  NXX60_12130 [UVQ24470.1]
  NXX60_04930 [UVQ23474.1]
GH29
  NXX60_26125 [UVQ24791.1]
  NXX60_18575 [UVQ21724.1]
  NXX60_14785 [UVQ21227.1]
  NXX60_14075 [UVQ24717.1]
  NXX60_13145 [UVQ24591.1]
  NXX60_12270 [UVQ24490.1]
  NXX60_09070 [UVQ24038.1]
GH30
  NXX60_21515 [UVQ22111.1]
GH31
  NXX60_17745 (fragment) [UVQ21611.1]
  NXX60_17740 (fragment) [UVQ24741.1]
  NXX60_16685 [UVQ21472.1]
  NXX60_14810 [UVQ21230.1]
GH32
  NXX60_17760 [UVQ21612.1]
  NXX60_25135 [UVQ24786.1]
  NXX60_25140 [UVQ22592.1]
GH35
  NXX60_12055 [UVQ24461.1]
  NXX60_12710 [UVQ24539.1]
GH35+CBM32
  NXX60_14830 [UVQ21232.1]
GH36
  NXX60_14080 [UVQ21129.1]
GH38
  NXX60_17920 (fragment) [UVQ21637.1]
  NXX60_17915 (fragment) [UVQ21636.1]
GH42
  NXX60_12110 [UVQ24707.1]
GH43
  NXX60_15705 [UVQ21346.1]
  NXX60_19080 [UVQ21800.1]
  NXX60_19170 [UVQ21811.1]
  NXX60_14795 (fragment) [UVQ21229.1]
  NXX60_17590 [UVQ21590.1]
  NXX60_17675 [UVQ21604.1]
  NXX60_22015 [UVQ22181.1]
  NXX60_15475 [UVQ24725.1]
  NXX60_07500 [UVQ23829.1]
  NXX60_14750 [UVQ21223.1]
GH43+CBM32
  NXX60_19545 [UVQ21852.1]
GH43+CBM91
  NXX60_08515 [UVQ23960.1]
  NXX60_14770 [UVQ21226.1]
GH43+CBMnc
  NXX60_14790 (fragment) [UVQ21228.1]
GH51
  NXX60_07545 [UVQ23833.1]
  NXX60_14815 [UVQ21231.1]
  NXX60_17665 [UVQ21603.1]
GH53
  NXX60_09420 [UVQ24091.1]
GH57
  NXX60_11225 [UVQ24336.1]
GH76
  NXX60_14175 [UVQ24718.1]
  NXX60_16680 [UVQ21471.1]
  NXX60_14105 (fragment) [UVQ21133.1]
  NXX60_14095 (fragment) [UVQ21131.1]
  NXX60_19125 (fragment) [UVQ21807.1]
  NXX60_15385 [UVQ21305.1]
  NXX60_15630 [UVQ21335.1]
  NXX60_15405 [UVQ21309.1]
  NXX60_19120 (fragment) [UVQ21806.1]
  NXX60_23970 (fragment) [UVQ22441.1]
  NXX60_14100 (fragment) [UVQ21132.1]
  NXX60_23975 (fragment) [UVQ22442.1]
  NXX60_16715 (fragment) [UVQ21476.1]
  NXX60_16720 (fragment) [UVQ24731.1]
GH78
  NXX60_20725 [UVQ22004.1]
  NXX60_10075 [UVQ24180.1]
GH78+GH33
  NXX60_04910 [UVQ23472.1]
GH88
  NXX60_09475 [UVQ24095.1]
GH89
  NXX60_18870 (fragment) [UVQ21762.1]
  NXX60_06565 [UVQ23683.1]
  NXX60_18865 (fragment) [UVQ21761.1]
GH92
  NXX60_12475 [UVQ24509.1]
  NXX60_17965 (fragment) [UVQ21644.1]
  NXX60_16725 [UVQ21477.1]
  NXX60_24480 (fragment) [UVQ22508.1]
  NXX60_17970 (fragment) [UVQ21645.1]
  NXX60_12585 [UVQ24527.1]
  NXX60_14220 [UVQ21150.1]
  NXX60_15350 (fragment) [UVQ21302.1]
  NXX60_13720 [UVQ24713.1]
  NXX60_25090 [UVQ24785.1]
  NXX60_15355 (fragment) [UVQ21303.1]
  NXX60_13080 [UVQ24579.1]
  NXX60_15345 (fragment) [UVQ21301.1]
GH95
  NXX60_17450 [UVQ21572.1]
  NXX60_09255 [UVQ24065.1]
GH97
  NXX60_14765 [UVQ21225.1]
  NXX60_14595 [UVQ21202.1]
  NXX60_08580 [UVQ23969.1]
  NXX60_21935 [UVQ22166.1]
  NXX60_24495 [UVQ22509.1]
  NXX60_17405 (fragment) [UVQ24737.1]
GH99
  NXX60_13690 [UVQ21078.1]
GH105
  NXX60_11970 [UVQ24446.1]
  NXX60_14680 [UVQ21213.1]
  NXX60_12395 [UVQ24502.1]
  NXX60_19130 [UVQ24751.1]
  NXX60_19135 [UVQ21808.1]
GH106
  NXX60_12145 [UVQ24471.1]
GH110
  NXX60_11540 (fragment) [UVQ24386.1]
  NXX60_11535 (fragment) [UVQ24385.1]
GH115
  NXX60_18860 [UVQ21760.1]
GH125
  NXX60_15365 [UVQ24723.1]
GH127
  NXX60_19540 [UVQ21851.1]
  NXX60_14755 [UVQ21224.1]
  NXX60_19535 [UVQ21850.1]
  NXX60_04850 [UVQ23464.1]
GH130
  NXX60_14185 [UVQ21144.1]
  NXX60_19150 [UVQ21810.1]
  NXX60_10070 [UVQ24179.1]
  NXX60_12465 [UVQ24508.1]
GH136
  NXX60_10080 (fragment) [UVQ24181.1]
  NXX60_10095 [UVQ24183.1]
  NXX60_12725 [UVQ24542.1]
  NXX60_10085 (fragment) [UVQ24182.1]
GH139
  NXX60_04680 [UVQ23441.1]
GH140
  NXX60_04905 [UVQ23471.1]
GH141
  NXX60_07585 [UVQ23839.1]
GH143+GH142
  NXX60_04940 [UVQ23475.1]
GH147
  NXX60_09400 (fragment) [UVQ24088.1]
GH154
  NXX60_18285 [UVQ21686.1]
  NXX60_14740 [UVQ21222.1]
GH163
  NXX60_05000 [UVQ24672.1]
GH171
  NXX60_22900 [UVQ22304.1]
GH173
  NXX60_10065 [UVQ24178.1]
GH195
  NXX60_25010 (fragment) [UVQ22574.1]
GH195+GH43
  NXX60_25015 (fragment) [UVQ22575.1]
GHnc
  NXX60_21925 [UVQ22165.1]
  NXX60_25075 [UVQ22584.1]
GT1
  NXX60_08120 [UVQ23912.1]
GT2
  NXX60_16270 (fragment) [UVQ21421.1]
  NXX60_16245 [UVQ21416.1]
  NXX60_26025 [UVQ22706.1]
  NXX60_18920 [UVQ21770.1]
  NXX60_08035 [UVQ23901.1]
  NXX60_18690 [UVQ21740.1]
  NXX60_03595 [UVQ23308.1]
  NXX60_26010 [UVQ22703.1]
  NXX60_25405 [UVQ22629.1]
  NXX60_14645 [UVQ21210.1]
  NXX60_03630 [UVQ23314.1]
  NXX60_11345 (fragment) [UVQ24356.1]
  NXX60_16240 [UVQ21415.1]
  NXX60_09765 [UVQ24130.1]
  NXX60_05490 [UVQ23540.1]
  NXX60_07340 (fragment) [UVQ23806.1]
  NXX60_06280 [UVQ23641.1]
  NXX60_05525 [UVQ23546.1]
  NXX60_26000 [UVQ22701.1]
  NXX60_22810 [UVQ22293.1]
  NXX60_16155 [UVQ21403.1]
  NXX60_06315 (fragment) [UVQ23648.1]
  NXX60_26005 [UVQ22702.1]
  NXX60_16275 (fragment) [UVQ21422.1]
  NXX60_25365 (fragment) [UVQ22623.1]
  NXX60_05440 [UVQ23533.1]
  NXX60_16205 [UVQ21410.1]
  NXX60_25985 [UVQ22698.1]
  NXX60_16250 (fragment) [UVQ21417.1]
GT2+GTnc
  NXX60_16280 [UVQ21423.1]
GT3
  NXX60_01640 [UVQ23059.1]
GT4
  NXX60_24185 [UVQ22474.1]
  NXX60_21320 (fragment) [UVQ22082.1]
  NXX60_05515 (fragment) [UVQ23544.1]
  NXX60_16265 [UVQ21420.1]
  NXX60_11230 [UVQ24337.1]
  NXX60_22825 [UVQ22296.1]
  NXX60_02525 [UVQ23178.1]
  NXX60_05510 [UVQ23543.1]
  NXX60_21355 (fragment) [UVQ22088.1]
  NXX60_11350 [UVQ24357.1]
  NXX60_16260 [UVQ21419.1]
  NXX60_19025 [UVQ21789.1]
  NXX60_24160 [UVQ22469.1]
  NXX60_18695 [UVQ21741.1]
  NXX60_21345 (fragment) [UVQ24762.1]
  NXX60_03625 (fragment) [UVQ24662.1]
  NXX60_01250 [UVQ23006.1]
  NXX60_18740 [UVQ21745.1]
  NXX60_08080 (fragment) [UVQ23907.1]
  NXX60_16255 [UVQ21418.1]
  NXX60_25375 (fragment) [UVQ22624.1]
  NXX60_05520 (fragment) [UVQ23545.1]
  NXX60_11335 (fragment) [UVQ24354.1]
  NXX60_06285 [UVQ23642.1]
  NXX60_02570 (fragment) [UVQ23185.1]
  NXX60_03670 [UVQ23320.1]
  NXX60_11340 (fragment) [UVQ24355.1]
GT5
  NXX60_11215 (fragment) [UVQ24334.1]
GT11
  NXX60_02530 [UVQ23179.1]
GT14
  NXX60_16215 [UVQ21411.1]
GT19
  NXX60_12865 (LpxB) [UVQ24559.1]
GT26
  NXX60_01265 [UVQ24646.1]
  NXX60_24210 [UVQ22477.1]
GT30
  NXX60_19990 [UVQ21917.1]
GT32
  NXX60_14205 [UVQ21148.1]
  NXX60_14210 (fragment) [UVQ21149.1]
  NXX60_26020 [UVQ22705.1]
  NXX60_19020 [UVQ21788.1]
GT51
  NXX60_22060 (fragment) [UVQ22188.1]
GT101
  NXX60_05505 [UVQ23542.1]
GT119
  NXX60_13970 (RodA) [UVQ21116.1]
  NXX60_15800 [UVQ21358.1]
GT121
  NXX60_02700 [UVQ23199.1]
  NXX60_02980 [UVQ23238.1]
GT122
  NXX60_26015 [UVQ22704.1]
GTnc
  NXX60_05485 [UVQ23539.1]
  NXX60_06325 [UVQ23650.1]
  NXX60_01235 [UVQ23003.1]
  NXX60_16295 [UVQ21426.1]
PL1
  NXX60_04665 [UVQ23439.1]
  NXX60_04955 [UVQ23477.1]
PL8
  NXX60_16505 [UVQ21448.1]
PL9
  NXX60_11925 (fragment) [UVQ24440.1]
  NXX60_11930 (fragment) [UVQ24441.1]
  NXX60_11990 [UVQ24448.1]
PL10
  NXX60_22250 (PelA) [UVQ22210.1]
PL11
  NXX60_12090 [UVQ24466.1]
PL12
  NXX60_09455 (fragment) [UVQ24697.1]
  NXX60_09450 (fragment) [UVQ24092.1]
PL27
  NXX60_07980 (fragment) [UVQ23895.1]
  NXX60_07975 (fragment) [UVQ23894.1]
PL29
  NXX60_16485 [UVQ21447.1]
PL33
  NXX60_18630 (fragment) [UVQ21732.1]
CE4
  NXX60_16975 [UVQ21511.1]
CE7
  NXX60_20715 [UVQ22003.1]
CE9
  NXX60_03050 (NagA) [UVQ23244.1]
  NXX60_03045 (NagA) [UVQ23243.1]
CE11
  NXX60_11810 [UVQ24424.1]
CE12
  NXX60_12125 [UVQ24469.1]
CE12+CE8
  NXX60_12385 [UVQ24501.1]
CE20
  NXX60_17475 (fragment) [UVQ21575.1]
  NXX60_25030 [UVQ22577.1]
  NXX60_12480 [UVQ24510.1]
  NXX60_17510 [UVQ21578.1]
  NXX60_04685 [UVQ23442.1]
  NXX60_17470 (fragment) [UVQ21574.1]
  NXX60_06465 [UVQ23667.1]
  NXX60_17360 [UVQ21561.1]
  NXX60_19595 [UVQ21861.1]
  NXX60_06405 [UVQ24682.1]
CEnc
  NXX60_11945 [UVQ24443.1]
CBM6
  NXX60_08600 (fragment) [UVQ24692.1]
  NXX60_17445 [UVQ21571.1]
CBM13+GH2
  NXX60_22565 [UVQ24768.1]
CBM32
  NXX60_21985 [UVQ22176.1]
  NXX60_22550 [UVQ22259.1]
  NXX60_11280 [UVQ24344.1]
  NXX60_12825 (fragment) [UVQ24556.1]
  NXX60_12290 [UVQ24493.1]
  NXX60_04195 [UVQ23388.1]
  NXX60_11410 [UVQ24369.1]
  NXX60_18320 [UVQ21688.1]
CBM32+CBM32
  NXX60_12730 [UVQ24543.1]
CBM62
  NXX60_02965 [UVQ23236.1]
CBMnc
  NXX60_11580 [UVQ24393.1]
  NXX60_11575 [UVQ24392.1]
  NXX60_02730 [UVQ23205.1]
  NXX60_25050 [UVQ22579.1]
CBMnc+GH78+GH136
  NXX60_12720 [UVQ24541.1]